# Inositol phosphate metabolism - Pseudomonas rhizophila
KEGG pathway prhz00562
Organism: Pseudomonas rhizophila (Prokaryotes > Bacteria > other Gammaproteobacteria > Pseudomonas)
Derived from the reference map by orthology, which does not show that the pathway is active here.
Class: Metabolism > Carbohydrate metabolism

## Reactions
  1D-myo-Inositol 3-phosphate => myo-Inositol. 1D-myo-Inositol 3-phosphate + H2O <=> myo-Inositol + Orthophosphate (R01187, EC 3.1.3.25). Catalysed by myo-inositol-1(or 4)-monophosphatase: CRX69_03160.
  Inositol 1-phosphate => myo-Inositol. Inositol 1-phosphate + H2O <=> myo-Inositol + Orthophosphate (R01185, EC 3.1.3.25). Catalysed by myo-inositol-1(or 4)-monophosphatase: CRX69_03160.
  myo-Inositol <=> 2,4,6/3,5-Pentahydroxycyclohexanone. myo-Inositol + NAD+ <=> 2,4,6/3,5-Pentahydroxycyclohexanone + NADH + H+ (R01183, EC 1.1.1.18). Catalysed by myo-inositol 2-dehydrogenase / D-chiro-inositol 1-dehydrogenase: CRX69_05000, CRX69_21480.
  2,4,6/3,5-Pentahydroxycyclohexanone <=> 3D-3,5/4-Trihydroxycyclohexane-1,2-dione. 2,4,6/3,5-Pentahydroxycyclohexanone <=> 3D-3,5/4-Trihydroxycyclohexane-1,2-dione + H2O (R02782, EC 4.2.1.44). Catalysed by inosose dehydratase: iolE (CRX69_04975).
  3D-3,5/4-Trihydroxycyclohexane-1,2-dione => 5-Deoxy-D-glucuronate. 3D-3,5/4-Trihydroxycyclohexane-1,2-dione + H2O <=> 5-Deoxy-D-glucuronate (R08603, EC 3.7.1.22). Catalysed by 3D-(3,5/4)-trihydroxycyclohexane-1,2-dione acylhydrolase (decyclizing): iolD (CRX69_04995).
  5-Deoxy-D-glucuronate <=> 2-Deoxy-5-keto-D-gluconic acid (R08503, EC 5.3.1.30). Catalysed by 5-deoxy-glucuronate isomerase: iolB (CRX69_04980).
  2-Deoxy-5-keto-D-gluconic acid => 2-Deoxy-5-keto-D-gluconic acid 6-phosphate. 2-Deoxy-5-keto-D-gluconic acid + ATP <=> 2-Deoxy-5-keto-D-gluconic acid 6-phosphate + ADP (R05661, EC 2.7.1.92). Catalysed by 5-dehydro-2-deoxygluconokinase: iolC (CRX69_04970).
  3-Oxopropanoate => Acetyl-CoA. 3-Oxopropanoate + CoA + NAD+ <=> Acetyl-CoA + CO2 + NADH + H+ (R00705, EC 1.2.1.18, 1.2.1.27). Catalysed by malonate-semialdehyde dehydrogenase (acetylating) / methylmalonate-semialdehyde dehydrogenase: mmsA (CRX69_23540), mmsA (CRX69_02875), mmsA (CRX69_04985).
  3-Oxopropanoate => Acetyl-CoA. 3-Oxopropanoate + CoA + NADP+ <=> Acetyl-CoA + CO2 + NADPH + H+ (R00706, EC 1.2.1.18). Catalysed by malonate-semialdehyde dehydrogenase (acetylating) / methylmalonate-semialdehyde dehydrogenase: mmsA.
  Glycerone phosphate => D-Glyceraldehyde 3-phosphate. D-Glyceraldehyde 3-phosphate <=> Glycerone phosphate (R01015, EC 5.3.1.1). Catalysed by triosephosphate isomerase (TIM): CRX69_08080.
  myo-Inositol 4-phosphate => myo-Inositol. myo-Inositol 4-phosphate + H2O <=> myo-Inositol + Orthophosphate (R01186, EC 3.1.3.25). Catalysed by myo-inositol-1(or 4)-monophosphatase: CRX69_03160.
  Phytic acid => D-myo-Inositol 1,2,4,5,6-pentakisphosphate. Phytic acid + H2O <=> D-myo-Inositol 1,2,4,5,6-pentakisphosphate + Orthophosphate (R03371, EC 3.1.3.8). Catalysed by 3-phytase: CRX69_17795.
  1D-chiro-Inositol <=> 1-Keto-D-chiro-inositol. 1D-chiro-Inositol + NAD+ <=> 1-Keto-D-chiro-inositol + NADH + H+ (R09951, EC 1.1.1.369). Catalysed by myo-inositol 2-dehydrogenase / D-chiro-inositol 1-dehydrogenase: CRX69_05000, CRX69_21480.
  1-Keto-D-chiro-inositol <=> 2,4,6/3,5-Pentahydroxycyclohexanone (R09952, EC 5.3.99.11). Catalysed by 2-keto-myo-inositol isomerase: CRX69_04990.
